Organism: Labrus bergylta. Proteins placed by automatic annotation (unreviewed entries).

Member: alkylglycerone-phosphate synthase (EC 2.5.1.26). Genes: ENSLBEG00000016832.1 (A0A3Q3FR54)
  a long chain fatty alcohol + a 1-acylglycerone 3-phosphate = a 1-O-alkylglycerone 3-phosphate + a long-chain fatty acid + H(+) [RHEA:36171]
  1-hexadecanoylglycerone 3-phosphate + hexadecan-1-ol = 1-O-hexadecylglycerone 3-phosphate + hexadecanoate + H(+) [RHEA:40659]
  1-hexadecanoylglycerone 3-phosphate + a long-chain fatty acid = a 1-acylglycerone 3-phosphate + hexadecanoate [RHEA:40727]

Pathway: ether lipid biosynthesis (glycerolipid metabolism) in Labrus bergylta.
